Peptidoglycan biosynthesis in unclassified Sutterella (metagenomic species pangenome msp_0749)
Subsystem of Gut microbiome atlas model msp_0749, a genome-scale metabolic model of unclassified Sutterella (metagenomic species pangenome msp_0749). It holds 8 reactions.
The model file names no subsystems; reactions are grouped by the subsystem or pathway that their identifiers have in BiGG, VMH, KEGG or MetaCyc, so a group may be only a fragment of its pathway.

1. UDP-N-acetylmuramoyl-L-alanyl-D-glutamyl-L-lysine:alanyl-D-alanine, EC 6.3.2.10
   ATP + Ala-Ala + UDP-N-acetylmuramoyl-L-alanyl-D-glutamyl-L-lysine => ADP + Phosphate + H+ + UDP-N-acetylmuramoyl-L-alanyl-D-glutamyl-L-lysyl-D-alanyl-D-alanine  (cytosol)

2. UDP-N-acetylmuramoyl-L-alanyl-D-glutamyl-L-lysine:alanyl-D-alanine, EC 6.3.2.10
   ATP + Ala-Ala + UDP-N-acetylmuramoyl-L-alanyl-gamma-D-glutamyl-L-lysine => ADP + Phosphate + H+ + UDPMurAc(oyl-L-Ala-D-gamma-Glu-L-Lys-D-Ala-D-Ala)  (cytosol)

3. UDPMurAc(oyl-L-Ala-D-gamma-Glu-L-Lys-D-Ala-D-Ala):undecaprenyl-, EC 2.7.8.13
   Undecaprenylphosphate + UDPMurAc(oyl-L-Ala-D-gamma-Glu-L-Lys-D-Ala-D-Ala) <=> UMP + MurAc(oyl-L-Ala-D-gamma-Glu-L-Lys-D-Ala-D-Ala)-diphospho- undecaprenol  (cytosol)

4. UDPMurAc(oyl-L-Ala-D-gamma-Glu-L-Lys-D-Ala-D-Ala):undecaprenyl-, EC 2.7.8.13
   Undecaprenylphosphate + UDP-N-acetylmuramoyl-L-alanyl-D-glutamyl-6-carboxy-L-lysyl-D-alanyl- D-alanine <=> UMP + Undecaprenyl-diphospho-N-acetylmuramoyl-L-alanyl-D-glutamyl-meso-2-6-diaminopimeloyl-D-alanyl-D-alanine  (cytosol)

5. UDP-N-acetylglucosamine-N-acetylmuramyl-(pentapeptide)pyrophosphoryl-undecaprenol N-acetylglucosamine transferase, EC 2.4.1.227
   UDP-N-acetylglucosamine + Undecaprenyl-diphospho-N-acetylmuramoyl-L-alanyl-D-glutamyl-meso-2-6-diaminopimeloyl-D-alanyl-D-alanine <=> UDP + Undecaprenyl-diphospho-N-acetylmuramoyl--N-acetylglucosamine-L-ala-D-glu-meso-2-6-diaminopimeloyl-D-ala-D-ala  (cytosol)

6. UDP-N-acetylglucosamine-N-acetylmuramyl-(pentapeptide)pyrophosphoryl-undecaprenol N-acetylglucosamine transferase, EC 2.4.1.227
   UDP-N-acetylglucosamine + MurAc(oyl-L-Ala-D-gamma-Glu-L-Lys-D-Ala-D-Ala)-diphospho- undecaprenol <=> UDP + Undecaprenyl-diphospho-N-acetylmuramoyl-(N-acetylglucosamine)-L-alanyl-gamma-D-glutamyl-L-lysyl-D-alanyl-D-alanine  (cytosol)

7. Undecaprenyl-diphospho-N-acetylmuramoyl-(N-acetylglucosamine)-, EC 6.3.1.2
   ATP + NH3 + Undecaprenyl-diphospho-N-acetylmuramoyl-(N-acetylglucosamine)-L-alanyl-gamma-D-glutamyl-L-lysyl-D-alanyl-D-alanine => ADP + Phosphate + H+ + Undecaprenyl-diphospho-N-acetylmuramoyl-(N-acetylglucosamine)-L-alanyl-D-isoglutaminyl-L-lysyl-D-alanyl-D-alanine  (cytosol)

8. Undecaprenyl-diphosphate phosphohydrolase, EC 3.6.1.27
   H2O + Bactoprenyl diphosphate => Phosphate + H+ + Undecaprenylphosphate  (cytosol)